Chorismate biosynthesis in Cereibacter ovatus

Class: Metabolic intermediate biosynthesis. Proteins placed by automatic annotation (unreviewed entries).

Sub-pathway: chorismate from D-erythrose 4-phosphate and phosphoenolpyruvate
Step 2 of 7: 3-dehydroquinate synthase (EC 4.2.3.4). Genes: aroB (SAMN05878503_11521, A0A285D0B7)
  7-phospho-2-dehydro-3-deoxy-D-arabino-heptonate = 3-dehydroquinate + phosphate [RHEA:21968]
Step 3 of 7: 3-dehydroquinate dehydratase (EC 4.2.1.10). Genes: aroQ (SAMN05878503_11356, A0A285CZ49)
  3-dehydroquinate = 3-dehydroshikimate + H2O [RHEA:21096]
Step 4 of 7: shikimate dehydrogenase (NADP(+)) (EC 1.1.1.25). Genes: aroE (SAMN05878503_104260, A0A285CQV9)
  shikimate + NADP(+) = 3-dehydroshikimate + NADPH + H(+) [RHEA:17737]
Step 5 of 7: shikimate kinase (EC 2.7.1.71). Genes: aroK (SAMN05878503_11522, A0A285D0G0)
  shikimate + ATP = 3-phosphoshikimate + ADP + H(+) [RHEA:13121]
Step 6 of 7: 3-phosphoshikimate 1-carboxyvinyltransferase (EC 2.5.1.19). Genes: aroA (SAMN05878503_11067, A0A285CVT6)
  3-phosphoshikimate + phosphoenolpyruvate = 5-O-(1-carboxyvinyl)-3-phosphoshikimate + phosphate [RHEA:21256]
Step 7 of 7: chorismate synthase (EC 4.2.3.5). Genes: aroC (SAMN05878503_104194, A0A285CQB9)
  5-O-(1-carboxyvinyl)-3-phosphoshikimate = chorismate + phosphate [RHEA:21020]
